DNA replication in Metarhizium rileyi

Class: Genetic information processing. Proteins placed by automatic annotation (unreviewed entries).

Member: ribonucleoside-diphosphate reductase (EC 1.17.4.1). Genes: NOR_03160 (A0A167GBK0)
  a 2'-deoxyribonucleoside 5'-diphosphate + [thioredoxin]-disulfide + H2O = a ribonucleoside 5'-diphosphate + [thioredoxin]-dithiol [RHEA:23252]
